Protein modification > phosphorylation > protein kinase (NEK)
Oryza sativa Japonica Group, MapMan bin assignment (MapMan store resource 541)

Identifier: 18.4.14
Parent bin: Protein modification > phosphorylation

Genes assigned to this bin (6):
- LOC4333522 (serine/threonine-protein kinase Nek1-like)
- LOC_Os01g64490
- LOC4342542 (serine/threonine-protein kinase Nek3-like)
- LOC4329828 (serine/threonine-protein kinase Nek6-like)
- LOC4338922 (serine/threonine-protein kinase Nek4-like)
- LOC4352734 (serine/threonine-protein kinase Nek2-like)
